Thiamine diphosphate biosynthesis in Nitratireductor aquibiodomus

Class: Cofactor biosynthesis. Proteins placed by automatic annotation (unreviewed entries).

Sub-pathway: thiamine phosphate from 4-amino-2-methyl-5-diphosphomethylpyrimidine and 4-methyl-5-(2-phosphoethyl)-thiazole
Step 1 of 1: thiamine phosphate synthase (EC 2.5.1.3). Genes: SAMN05216452_4079 (A0A1H4QGM2)
  2-[(2R,5Z)-2-carboxy-4-methylthiazol-5(2H)-ylidene]ethyl phosphate + 4-amino-2-methyl-5-(diphosphooxymethyl)pyrimidine + 2 H(+) = thiamine phosphate + CO2 + diphosphate [RHEA:47844]
  4-methyl-5-(2-phosphooxyethyl)-thiazole + 4-amino-2-methyl-5-(diphosphooxymethyl)pyrimidine + H(+) = thiamine phosphate + diphosphate [RHEA:22328]
  2-(2-carboxy-4-methylthiazol-5-yl)ethyl phosphate + 4-amino-2-methyl-5-(diphosphooxymethyl)pyrimidine + 2 H(+) = thiamine phosphate + CO2 + diphosphate [RHEA:47848]

Not placed at a step:
Member: phosphomethylpyrimidine synthase (EC 4.1.99.17). Genes: thiC (SAMN05216452_4083, A0A1H4QH19)
  5-amino-1-(5-phospho-beta-D-ribosyl)imidazole + S-adenosyl-L-methionine = 4-amino-2-methyl-5-(phosphooxymethyl)pyrimidine + CO + 5'-deoxyadenosine + formate + L-methionine + 3 H(+) [RHEA:24840]
Member: thiazole synthase (EC 2.8.1.10). Genes: thiG (SAMN05216452_4080, A0A1H4QGN5)
  [ThiS sulfur-carrier protein]-C-terminal-Gly-aminoethanethioate + 2-iminoacetate + 1-deoxy-D-xylulose 5-phosphate = [ThiS sulfur-carrier protein]-C-terminal Gly-Gly + 2-[(2R,5Z)-2-carboxy-4-methylthiazol-5(2H)-ylidene]ethyl phosphate + 2 H2O + H(+) [RHEA:26297]
Other members. Genes: SAMN05216452_4078 (A0A1H4QGN8), SAMN05216452_4082 (A0A1H4QH09)
